A KEGG organism pathway
Organism: Pseudomonas azotoformans (Prokaryotes > Bacteria > other Gammaproteobacteria > Pseudomonas)
Projected from a reference pathway through KEGG orthologs, so not all of it need apply to this organism.

Reaction sequence 1:
1) Phosphoenolpyruvate + D-Erythrose 4-phosphate => 2-Dehydro-3-deoxy-D-arabino-heptonate 7-phosphate. Phosphoenolpyruvate + D-Erythrose 4-phosphate + H2O <=> 2-Dehydro-3-deoxy-D-arabino-heptonate 7-phosphate + Orthophosphate (R01826, EC 2.5.1.54). Catalysed by 3-deoxy-7-phosphoheptulonate synthase: AYR47_15700, AYR47_15795, AYR47_18045.
2) 2-Dehydro-3-deoxy-D-arabino-heptonate 7-phosphate => 3-Dehydroquinate. 2-Dehydro-3-deoxy-D-arabino-heptonate 7-phosphate <=> 3-Dehydroquinate + Orthophosphate (R03083, EC 4.2.3.4). Catalysed by 3-dehydroquinate synthase: AYR47_09240.
3) 3-Dehydroquinate <=> 3-Dehydroshikimate. 3-Dehydroquinate <=> 3-Dehydroshikimate + H2O (R03084, EC 4.2.1.10). Catalysed by 3-dehydroquinate dehydratase II: AYR47_02885, AYR47_10280, AYR47_28030.
4) 3-Dehydroshikimate <=> Shikimate. Shikimate + NADP+ <=> 3-Dehydroshikimate + NADPH + H+ (R02413, EC 1.1.1.25). Catalysed by shikimate dehydrogenase: aroE (AYR47_07190), AYR47_17365.
5) Shikimate => Shikimate 3-phosphate. ATP + Shikimate <=> ADP + Shikimate 3-phosphate (R02412, EC 2.7.1.71). Catalysed by shikimate kinase: AYR47_09235.
6) Shikimate 3-phosphate <=> 5-O-(1-Carboxyvinyl)-3-phosphoshikimate. Phosphoenolpyruvate + Shikimate 3-phosphate <=> Orthophosphate + 5-O-(1-Carboxyvinyl)-3-phosphoshikimate (R03460, EC 2.5.1.19). Catalysed by 3-phosphoshikimate 1-carboxyvinyltransferase: AYR47_21210; cyclohexadieny/prephenate dehydrogenase / 3-phosphoshikimate 1-carboxyvinyltransferase: AYR47_15385.
7) 5-O-(1-Carboxyvinyl)-3-phosphoshikimate => Chorismate. 5-O-(1-Carboxyvinyl)-3-phosphoshikimate <=> Chorismate + Orthophosphate (R01714, EC 4.2.3.5). Catalysed by chorismate synthase: AYR47_28395.

Reaction sequence 2:
1) Chorismate => Anthranilate. Chorismate + Ammonia <=> Anthranilate + Pyruvate + H2O (R00985, EC 4.1.3.27). Catalysed by anthranilate synthase component I: AYR47_03985; anthranilate synthase component II: AYR47_03980. Alternatively: Chorismate + L-Glutamine <=> Anthranilate + Pyruvate + L-Glutamate (R00986, EC 4.1.3.27). Catalysed by anthranilate synthase component I: AYR47_03985; anthranilate synthase component II: AYR47_03980.
2) Anthranilate <=> N-(5-Phospho-D-ribosyl)anthranilate. N-(5-Phospho-D-ribosyl)anthranilate + Diphosphate <=> Anthranilate + 5-Phospho-alpha-D-ribose 1-diphosphate (R01073, EC 2.4.2.18). Catalysed by anthranilate phosphoribosyltransferase: trpD (AYR47_03975).
3) N-(5-Phospho-D-ribosyl)anthranilate <=> 1-(2-Carboxyphenylamino)-1-deoxy-D-ribulose 5-phosphate (R03509, EC 5.3.1.24). Catalysed by phosphoribosylanthranilate isomerase: AYR47_27495.
4) 1-(2-Carboxyphenylamino)-1-deoxy-D-ribulose 5-phosphate <=> Indoleglycerol phosphate. 1-(2-Carboxyphenylamino)-1-deoxy-D-ribulose 5-phosphate <=> Indoleglycerol phosphate + CO2 + H2O (R03508, EC 4.1.1.48). Catalysed by indole-3-glycerol phosphate synthase: trpC (AYR47_03970).
5) Indoleglycerol phosphate <=> L-Tryptophan. L-Serine + Indoleglycerol phosphate <=> L-Tryptophan + D-Glyceraldehyde 3-phosphate + H2O (R02722, EC 4.2.1.20). Catalysed by tryptophan synthase alpha chain: trpA (AYR47_07245); tryptophan synthase beta chain: AYR47_07250.

Reaction sequence 3:
1) Chorismate <=> Prephenate (R01715, EC 5.4.99.5). Catalysed by chorismate mutase: AYR47_08865; chorismate mutase / prephenate dehydratase: AYR47_15375.
2) Prephenate => Phenylpyruvate. Prephenate <=> Phenylpyruvate + H2O + CO2 (R01373, EC 4.2.1.51, 4.2.1.91). Catalysed by cyclohexadienyl dehydratase: AYR47_14835; chorismate mutase / prephenate dehydratase: AYR47_15375.
3) Phenylpyruvate <=> L-Phenylalanine. L-Phenylalanine + 2-Oxoglutarate <=> Phenylpyruvate + L-Glutamate (R00694, EC 2.6.1.1, 2.6.1.57, 2.6.1.9). Catalysed by aspartate aminotransferase: AYR47_17325, AYR47_21555; aspartate aminotransferase: AYR47_29000; histidinol-phosphate aminotransferase: AYR47_01530, AYR47_11795, AYR47_15380; aromatic-amino-acid transaminase: AYR47_27615.

Reaction sequence 4:
1) Chorismate <=> Prephenate. Reaction R01715 (AYR47_08865, AYR47_15375), as in step 1 of reaction sequence 3.
2) Prephenate => L-Arogenate. Oxaloacetate + L-Arogenate <=> L-Aspartate + Prephenate (R01731, EC 2.6.1.57). Catalysed by aromatic-amino-acid transaminase: AYR47_27615.
3) L-Arogenate => L-Tyrosine. L-Arogenate + NAD+ <=> L-Tyrosine + CO2 + NADH + H+ (R00732, EC 1.3.1.43). Catalysed by cyclohexadieny/prephenate dehydrogenase / 3-phosphoshikimate 1-carboxyvinyltransferase: AYR47_15385.

Reaction sequence 5:
1) Chorismate <=> Prephenate. Reaction R01715 (AYR47_08865, AYR47_15375), as in step 1 of reaction sequence 3.
2) Prephenate <=> 3-(4-Hydroxyphenyl)pyruvate. Prephenate + NAD+ <=> 3-(4-Hydroxyphenyl)pyruvate + CO2 + NADH + H+ (R01728, EC 1.3.1.12). Catalysed by cyclohexadieny/prephenate dehydrogenase / 3-phosphoshikimate 1-carboxyvinyltransferase: AYR47_15385.
3) 3-(4-Hydroxyphenyl)pyruvate <=> L-Tyrosine. L-Tyrosine + 2-Oxoglutarate <=> 3-(4-Hydroxyphenyl)pyruvate + L-Glutamate (R00734, EC 2.6.1.1, 2.6.1.57, 2.6.1.9). Catalysed by aspartate aminotransferase: AYR47_17325, AYR47_21555; aspartate aminotransferase: AYR47_29000; histidinol-phosphate aminotransferase: AYR47_01530, AYR47_11795, AYR47_15380; aromatic-amino-acid transaminase: AYR47_27615.

Further reactions:
- L-Arogenate => L-Phenylalanine. L-Arogenate <=> L-Phenylalanine + H2O + CO2 (R00691, EC 4.2.1.51, 4.2.1.91). Catalysed by cyclohexadienyl dehydratase: AYR47_14835; chorismate mutase / prephenate dehydratase: AYR47_15375.
- 3-Dehydroshikimate => 3,4-Dihydroxybenzoate. 3-Dehydroshikimate <=> 3,4-Dihydroxybenzoate + H2O (R01627, EC 4.2.1.118). Catalysed by 3-dehydroshikimate dehydratase: AYR47_02900.
- Shikimate <=> 3-Dehydroshikimate. Shikimate + PQQ <=> 3-Dehydroshikimate + PQQH2 (R02415, EC 1.1.5.8). Catalysed by quinate dehydrogenase (quinone): AYR47_18485.
- Shikimate <=> 3-Dehydroshikimate. Shikimate + NAD+ <=> 3-Dehydroshikimate + NADH + H+ (R06847, EC 1.1.1.24). Catalysed by quinate/shikimate dehydrogenase (NAD+): AYR47_02890.
- Indoleglycerol phosphate <=> Indole. Indoleglycerol phosphate <=> Indole + D-Glyceraldehyde 3-phosphate (R02340, EC 4.2.1.20). Catalysed by tryptophan synthase alpha chain: trpA; tryptophan synthase beta chain: AYR47_07250.
- Indole => L-Tryptophan. L-Serine + Indole <=> L-Tryptophan + H2O (R00674, EC 4.2.1.20). Catalysed by tryptophan synthase alpha chain: trpA; tryptophan synthase beta chain: AYR47_07250.
- L-Phenylalanine => L-Tyrosine. Tetrahydrobiopterin + L-Phenylalanine + Oxygen <=> Dihydrobiopterin + L-Tyrosine + H2O (R01795, EC 1.14.16.1). Catalysed by phenylalanine-4-hydroxylase: phhA (AYR47_28990).
- Quinate <=> 3-Dehydroquinate. Quinate + NAD+ <=> 3-Dehydroquinate + NADH + H+ (R01872, EC 1.1.1.24). Catalysed by quinate/shikimate dehydrogenase (NAD+): AYR47_02890.
- Quinate <=> 3-Dehydroquinate. Quinate + PQQ <=> PQQH2 + 3-Dehydroquinate (R01873, EC 1.1.5.8). Catalysed by quinate dehydrogenase (quinone): AYR47_18485.

The pathway described above: Phenylalanine, tyrosine and tryptophan biosynthesis - Pseudomonas azotoformans
KEGG pathway pazo00400
Class: Metabolism > Amino acid metabolism

Modules complete in this genome:
- Shikimate pathway, phosphoenolpyruvate + erythrose-4P => chorismate (M00022)
- Tryptophan biosynthesis, chorismate => tryptophan (M00023)
- Phenylalanine biosynthesis, chorismate => phenylpyruvate => phenylalanine (M00024)
- Tyrosine biosynthesis, chorismate => arogenate => tyrosine (M00040)
